Alternate Carbon Metabolism in Gayadomonas joobiniege G7
Subsystem of EMBL GEMs Gayadomonas joobiniege G7, a genome-scale metabolic model of Gayadomonas joobiniege G7. It holds 71 reactions and 72 genes.
The model file names no subsystems; reactions are grouped by the subsystem or pathway that their identifiers have in BiGG, VMH, KEGG or MetaCyc, so a group may be only a fragment of its pathway.

reaction | equation | compartment | EC | gene rule | PMID
5-dehydro-D-gluconate reductase | 5-Dehydro-D-gluconate + H+ + NADPH <-> D-Gluconate + NADP+ | cytosol | 1.1.1.69 | WP_017445379.1 | -
Gluconokinase | ATP + D-Gluconate -> 6-Phospho-D-gluconate + ADP + H+ | cytosol | 2.7.1.12 | WP_017446598.1 | -
Arabinose-5-phosphate isomerase | D-Ribulose 5-phosphate <-> D-Arabinose 5-phosphate | cytosol | 5.3.1.13 | WP_017446080.1 | -
N-acetylmuramate 6-phosphate hydrolase | N-acetylmuramate 6-phosphate + H2O -> N-Acetyl-D-glucosamine 6-phosphate + D-Lactate | cytosol | 4.2.1.126 | - | -
N-acetylglucosamine-6-phosphate deacetylase | N-Acetyl-D-glucosamine 6-phosphate + H2O -> Acetate + D-Glucosamine 6-phosphate | cytosol | 3.5.1.25 | WP_017444985.1 | -
Alcohol dehydrogenase (glycerol) | D-Glyceraldehyde + H+ + NADH <-> Glycerol + NAD+ | cytosol | 1.1.1.72 | WP_017444851.1 | -
Glycerol dehydrogenase | Glycerol + NAD+ -> Dihydroxyacetone + H+ + NADH | cytosol | 1.1.1.6 | - | -
Glycerol kinase | ATP + Glycerol -> ADP + Glycerol 3-phosphate + H+ | cytosol | 2.7.1.30 | WP_017446022.1 | -
Glycerol-3-phosphate dehydrogenase (NADP) | Glycerol 3-phosphate + NADP+ <-> Dihydroxyacetone phosphate + H+ + NADPH | cytosol | 1.1.1.94 | WP_017443845.1 | -
Aldehyde dehydrogenase (acetaldehyde, NAD) | Acetaldehyde + H2O + NAD+ -> Acetate + 2 H+ + NADH | cytosol | 1.2.1.5 | WP_017446826.1 | -
Aldehyde dehydrogenase (butanal, NAD) | Butanal + H2O + NAD+ -> Butyrate (n-C4:0) + 2 H+ + NADH | cytosol | - | WP_017446826.1 | -
Allantoate amidohydrolase | Allantoate + 2 H+ + 2 H2O -> CO2 + 2 Ammonium + (-)-Ureidoglycolate | cytosol | 3.5.3.9 | WP_017446480.1 | -
Altronate hydrolase | D-Altronate -> 2-Dehydro-3-deoxy-D-gluconate + H2O | cytosol | 4.2.1.7 | WP_017446761.1 | -
2-dehydro-3-deoxygluconokinase | 2-Dehydro-3-deoxy-D-gluconate + ATP -> 2-Dehydro-3-deoxy-D-gluconate 6-phosphate + ADP + H+ | cytosol | 2.7.1.45 | WP_017446421.1 | -
L-fucose isomerase | D Arabinose <-> D-Ribulose | cytosol | 5.3.1.3 | WP_017444480.1 | -
3,5-cyclic-nucleotide phosphodiesterase | H2O + Cyclic diguanosine monophosphate -> H+ + 5-Phosphoguanylyl(3->5)guanosine | cytosol | - | WP_017443893.1 or WP_017444550.1 or WP_017444910.1 or WP_017445495.1 or WP_017445905.1 or WP_017446111.1 or WP_017446280.1 or WP_017446365.1 or WP_017446517.1 | -
Cytidine hydrolase | Cytidine + H2O -> Cytosine + D-Ribose | cytosol | 3.2.2.8 | - | -
Ribokinase | ATP + D-Ribose -> ADP + H+ + Alpha-D-Ribose 5-phosphate | cytosol | 2.7.1.15 | WP_017446086.1 | -
Fatty acid oxidation (Butanoyl-CoA ) | Butanoyl-CoA + FAD + H2O + NAD+ -> Acetoacetyl-CoA + FADH2 + H+ + NADH | cytosol | - | WP_017444567.1 and WP_017445482.1 | -
Galactonate dehydratase | D-Galactonate -> 2-Dehydro-3-deoxy-D-galactonate + H2O | cytosol | 4.2.1.6 | WP_017446906.1 or WP_026052764.1 | -
2-dehydro-3-deoxygalactonokinase | 2-Dehydro-3-deoxy-D-galactonate + ATP -> 2-Dehydro-3-deoxy-D-galactonate 6-phosphate + ADP + H+ | cytosol | 2.7.1.58 | WP_017446804.1 | -
2-dehydro-3-deoxy-6-phosphogalactonate aldolase | 2-Dehydro-3-deoxy-D-galactonate 6-phosphate <-> Glyceraldehyde 3-phosphate + Pyruvate | cytosol | 4.1.2.55 | WP_017446906.1 | -
Methylisocitrate lyase | Methylisocitrate <-> Pyruvate + Succinate | cytosol | 4.1.3.30 | - | -
Glucuronate isomerase (D-glucuronate) | D-Glucuronate <-> D-Fructuronate | cytosol | 5.3.1.12 | WP_017446617.1 | -
Mannonate oxidoreductase | D-Mannonate + NAD+ <-> D-Fructuronate + H+ + NADH | cytosol | 1.1.1.57 | WP_017446623.1 or WP_017446757.1 or WP_017446774.1 | -
Glucuronate isomerase (D-galacturonate) | D-Galacturonate <-> D-Tagaturonate | cytosol | 5.3.1.12 | WP_017446617.1 | -
Tagaturonate reductase | D-Altronate + NAD+ <-> H+ + NADH + D-Tagaturonate | cytosol | 1.1.1.58 | - | -
Hydroxypyruvate isomerase | Hydroxypyruvate <-> 2-Hydroxy-3-oxopropanoate | cytosol | 5.3.1.22 | - | -
Tartronate semialdehyde reductase | 2-Hydroxy-3-oxopropanoate + H+ + NADH <-> (R)-Glycerate + NAD+ | cytosol | 1.1.1.60 | WP_017446880.1 | -
Hydroxypyruvate reductase (NADH) | H+ + Hydroxypyruvate + NADH -> (R)-Glycerate + NAD+ | cytosol | 1.1.1.81 | WP_017444473.1 or WP_017445251.1 | -
Ketoinositol reductase | Myo-Inositol + NADP+ <-> H+ + NADPH + 2-Inosose | cytosol | - | WP_017446153.1 or WP_017446680.1 | -
B-galactosidase | H2O + Lactose -> D-Galactose + D-Glucose | cytosol | 3.2.1.23 | WP_017444841.1 or WP_017446704.1 or WP_017446971.1 | -
Galactokinase | ATP + D-Galactose <-> ADP + Alpha-D-Galactose 1-phosphate + H+ | cytosol | 2.7.1.6 | WP_017445731.1 | -
UDPglucose--hexose-1-phosphate uridylyltransferase | Alpha-D-Galactose 1-phosphate + UDPglucose <-> D-Glucose 1-phosphate + UDPgalactose | cytosol | 2.7.7.12 | WP_017445732.1 | -
Maltodextrin phosphorylase (maltopentaose) | Maltopentaose + Phosphate <-> D-Glucose 1-phosphate + Maltotetraose | cytosol | 2.4.1.1 | WP_017445302.1 | -
Maltodextrin phosphorylase (maltohexaose) | Maltohexaose + Phosphate <-> D-Glucose 1-phosphate + Maltopentaose | cytosol | 2.4.1.1 | WP_017445302.1 | -
Maltodextrin phosphorylase (maltoheptaose) | Maltoheptaose + Phosphate <-> D-Glucose 1-phosphate + Maltohexaose | cytosol | 2.4.1.1 | WP_017445302.1 | -
Phosphoglucomutase | D-Glucose 1-phosphate <-> D-Glucose 6-phosphate | cytosol | 5.4.2.5 | WP_017444496.1 or WP_017444600.1 or WP_017445301.1 or WP_017445396.1 or WP_017446578.1 or WP_081579230.1 | -
Amylomaltase (maltohexaose) | Maltose + Maltohexaose -> D-Glucose + Maltoheptaose | cytosol | 2.4.1.25 | WP_017445286.1 | -
Xylose isomerase | D-Glucose <-> D-Fructose | cytosol | 5.3.1.5 | WP_017446990.1 | -
Hexokinase (D-fructose:ATP) | ATP + D-Fructose -> ADP + D-Fructose 6-phosphate + H+ | cytosol | 2.7.1.4 | WP_017443830.1 or WP_017444971.1 or WP_017446663.1 | -
Mannose-6-phosphate isomerase | D-Mannose 6-phosphate <-> D-Fructose 6-phosphate | cytosol | 5.3.1.8 | WP_017443994.1 or WP_017444394.1 | -
Maltodextrin glucosidase (maltoheptaose) | H2O + Maltoheptaose -> D-Glucose + Maltohexaose | cytosol | 3.2.1.20 | WP_017443779.1 | -
Maltodextrin glucosidase (maltohexaose) | H2O + Maltohexaose -> D-Glucose + Maltopentaose | cytosol | 3.2.1.20 | WP_017443779.1 | -
Amylomaltase (maltopentaose) | Maltose + Maltopentaose -> D-Glucose + Maltohexaose | cytosol | 2.4.1.25 | WP_017445286.1 | -
Maltodextrin glucosidase (maltopentaose) | H2O + Maltopentaose -> D-Glucose + Maltotetraose | cytosol | 3.2.1.74 | WP_017443779.1 | -
Amylomaltase (maltotetraose) | Maltose + Maltotetraose -> D-Glucose + Maltopentaose | cytosol | 2.4.1.25 | WP_017445286.1 | -
Maltodextrin glucosidase (maltotetraose) | H2O + Maltotetraose -> D-Glucose + Maltotriose | cytosol | - | WP_017443779.1 or WP_017444241.1 | -
Amylomaltase (maltotriose) | Maltose + Maltotriose -> D-Glucose + Maltotetraose | cytosol | 2.4.1.25 | WP_017445286.1 | -
Maltodextrin glucosidase (maltotriose) | H2O + Maltotriose -> D-Glucose + Maltose | cytosol | 3.2.1.20 | WP_017443779.1 or WP_017444241.1 | -
Maltose trehalose isomerase | Trehalose <-> Maltose | cytosol | 5.4.99.16 | WP_017444799.1 | -
UDPglucose 4-epimerase | UDPglucose <-> UDPgalactose | cytosol | 5.1.3.2 | WP_017444749.1 or WP_017445858.1 or WP_017446453.1 | -
B-galactosidase | H2O + Lactose -> D-Galactose + D-Glucose | periplasm | 3.2.1.23 | WP_017445492.1 or WP_017446704.1 | -
Lactaldehyde dehydrogenase | H2O + L-Lactaldehyde + NAD+ -> 2 H+ + L-Lactate + NADH | cytosol | 1.2.1.22 | WP_017446586.1 or WP_017446826.1 | -
Lacaldehyde reductase (S-propane-1,2-diol forming) | H+ + L-Lactaldehyde + NADH <-> (S)-Propane-1,2-diol + NAD+ | cytosol | 1.1.1.77 | - | -
D-mannonate hydrolyase | D-Mannonate -> 2-Dehydro-3-deoxy-D-gluconate + H2O | cytosol | 4.2.1.8 | - | -
Phosphoglycolate phosphatase | 2-Phosphoglycolate + H2O -> Glycolate + Phosphate | cytosol | 3.1.3.18 | WP_017444253.1 or WP_017444723.1 or WP_017445903.1 or WP_017446578.1 | -
Sucrose hydrolyzing enzyme | H2O + Sucrose -> D-Fructose + D-Glucose | cytosol | 3.2.1.48 | WP_017443779.1 | -
Trehalose-6-phosphate hydrolase | H2O + Alpha,alpha'-Trehalose 6-phosphate -> D-Glucose 6-phosphate + D-Glucose | cytosol | 3.2.1.93 | WP_017443779.1 | -
Alpha,alpha-trehalase | H2O + Trehalose -> 2 D-Glucose | cytosol | 3.2.1.28 | - | -
Alpha,alpha-trehalase (periplasm) | H2O + Trehalose -> 2 D-Glucose | periplasm | 3.2.1.28 | - | -
Xylose isomerase | D-Xylose <-> D-Xylulose | cytosol | 5.3.1.5 | WP_017446990.1 | -
Xylulokinase | ATP + D-Xylulose -> ADP + H+ + D-Xylulose 5-phosphate | cytosol | 2.7.1.17 | WP_017446989.1 | -
Acetate-CoA ligase (ADP-forming) | ATP + CoA + Propionate (n-C3:0) -> ADP + Phosphate + Propanoyl-CoA | cytosol | 6.2.1.13 | WP_017444981.1 | -
2-methylcitrate synthase | H2O + Oxaloacetate + Propanoyl-CoA -> 2-Methylcitrate + CoA + H+ | cytosol | 2.3.3.5 | - | -
2-methylcitrate dehydratase | 2-Methylcitrate -> Cis-2-Methylaconitate + H2O | cytosol | 4.2.1.79 | - | -
2-methylisocitrate dehydratase | Cis-2-Methylaconitate + H2O <-> Methylisocitrate | cytosol | 4.2.1.99 | WP_017443572.1 | -
Phosphate acetyltransferase | Phosphate + Propanoyl-CoA -> CoA + Propanoyl phosphate | cytosol | 2.3.1.8 | WP_017444956.1 | -
Propionate kinase | ADP + Propanoyl phosphate <-> ATP + Propionate (n-C3:0) | cytosol | 2.7.2.15 | WP_017444955.1 | -
Hexokinase (D-mannose:ATP) | ATP + D-Mannose -> ADP + H+ + D-Mannose 6-phosphate | cytosol | 2.7.1.7 | WP_017446663.1 | -
Mannose 6-phosphate phosphatase | H2O + D-Mannose 6-phosphate -> D-Mannose + Phosphate | cytosol | - | WP_017446337.1 | -

Genes: WP_017445379.1, WP_017446080.1, WP_017444981.1, WP_017444985.1, WP_017444851.1, WP_017446826.1, WP_017446480.1, WP_017446761.1, WP_017445286.1, WP_017444480.1, WP_017443893.1, WP_017444550.1, WP_017444910.1, WP_017445495.1, WP_017445905.1, WP_017446111.1, WP_017446280.1, WP_017446365.1, WP_017446517.1, WP_017446804.1, WP_017446421.1, WP_017446906.1, WP_017444567.1, WP_017445482.1, WP_017443845.1, WP_026052764.1, WP_017445731.1, WP_017446022.1, WP_017446598.1, WP_017446617.1, WP_017446663.1, WP_017443830.1, WP_017444971.1, WP_017444473.1, WP_017445251.1, WP_017446153.1, WP_017446680.1, WP_017444841.1, WP_017446704.1, WP_017446971.1, WP_017445492.1, WP_017446586.1, WP_017443994.1, WP_017444394.1, WP_017446623.1, WP_017446757.1, WP_017446774.1, WP_017443572.1, WP_017443779.1, WP_017444241.1, WP_017445302.1, WP_017446337.1, WP_017444799.1, WP_017444253.1, WP_017444723.1, WP_017445903.1, WP_017446578.1, WP_017444496.1, WP_017444600.1, WP_017445301.1, WP_017445396.1, WP_081579230.1, WP_017444955.1, WP_017444956.1, WP_017446086.1, WP_017446880.1, WP_017444749.1, WP_017445858.1, WP_017446453.1, WP_017445732.1, WP_017446990.1, WP_017446989.1